LPERR10G14500 targets (part 2 of 3)
Leersia perrieri, PlantRegMap

Method: promoter motif matches that lie in conserved elements or pass the FunTFBS conservation filter

Targets with a functional binding site (FunTFBS), continued:
LPERR05G22610, LPERR04G11860, LPERR06G06090, LPERR05G01370, LPERR02G01350, LPERR02G00340, LPERR06G12710, LPERR03G00900, LPERR02G26310, LPERR07G09600, LPERR01G32960, LPERR08G18510, LPERR07G23730, EPlLPEG00000001012, LPERR02G22050, LPERR09G08070, LPERR09G02400, LPERR06G11430, LPERR10G06000, LPERR07G17030, LPERR04G25420, LPERR09G04900, LPERR02G03520, LPERR01G20060, LPERR08G17820,
LPERR10G03820, LPERR06G15720, LPERR08G02520, LPERR03G03400, LPERR04G06570, LPERR05G03790, LPERR01G26170, LPERR06G06580, LPERR05G09940, LPERR04G09910, LPERR07G02130, LPERR03G04910, LPERR02G29820, LPERR01G03360, LPERR02G02380, LPERR08G06090, LPERR02G00100, LPERR02G04790, LPERR01G12670, LPERR01G22160, LPERR04G12210, LPERR04G07210, LPERR03G18310, LPERR03G21620, LPERR06G19010,
LPERR03G14020, LPERR02G06700, LPERR05G03210, LPERR07G00150, LPERR12G03620, LPERR03G05170, LPERR04G23680, LPERR05G15070, LPERR07G11440, LPERR09G14810, LPERR12G12550, LPERR03G31740, LPERR03G27990, LPERR06G04170, LPERR07G20780, LPERR09G02620, LPERR06G01670, LPERR02G31840, LPERR04G18530, LPERR01G34040, LPERR12G02740, LPERR01G39830, LPERR01G30310, LPERR02G06180, LPERR03G11880,
LPERR09G02810, LPERR03G16010, LPERR03G22990, LPERR12G03340, LPERR05G05740, LPERR03G04460, LPERR10G13410, LPERR06G07360, LPERR10G14040, LPERR03G03940, LPERR10G07150, LPERR04G20510, LPERR03G13850, LPERR02G17560, LPERR06G08960, LPERR01G04980, LPERR02G07750, LPERR07G16310, LPERR08G12830, LPERR10G09730, LPERR08G08700, LPERR03G20700, LPERR07G14400, LPERR02G07040, LPERR01G04270,
LPERR10G14890, LPERR11G07360, LPERR02G28280, LPERR01G31260, LPERR01G33300, LPERR06G21130, LPERR06G06190, LPERR03G20900, LPERR04G01910, LPERR01G31860, LPERR04G14880, LPERR06G17640, LPERR06G19960, LPERR02G26110, LPERR12G12930, LPERR05G08140, LPERR01G37070, LPERR01G06020, LPERR09G06210, LPERR04G09950, LPERR10G14450, LPERR02G08920, LPERR10G12150, LPERR02G24720, LPERR08G19500,
LPERR07G19610, LPERR07G01830, LPERR05G10070, LPERR08G06460, LPERR02G31290, EPlLPEG00000001912, LPERR01G31980, LPERR07G18480, LPERR07G06570, LPERR12G06710, LPERR01G09160, LPERR03G21700, LPERR10G08300, LPERR04G07020, LPERR06G03260, LPERR03G28040, LPERR04G13530, LPERR03G27110, LPERR04G17710, LPERR07G02160, LPERR11G20380, LPERR02G08730, LPERR09G13880, LPERR02G31420, LPERR04G22510,
LPERR05G05720, LPERR04G20050, LPERR03G24070, LPERR02G01940, LPERR11G03840, LPERR01G39250, LPERR04G10950, EPlLPEG00000001249, LPERR02G00600, LPERR01G26490, LPERR02G06240, LPERR05G00620, LPERR03G01880, LPERR05G18990, LPERR03G01110, LPERR06G19140, LPERR01G18040, LPERR02G01500, LPERR03G24520, LPERR02G31670, LPERR11G16490, LPERR03G00860, LPERR08G04020, LPERR10G07940, LPERR11G14480,
LPERR07G12160, LPERR08G07670, LPERR02G02070, LPERR01G19930, LPERR04G25370, LPERR03G32680, LPERR05G20820, LPERR09G14000, LPERR07G02600, LPERR04G04460, LPERR03G14770, LPERR04G00870, LPERR02G07800, LPERR02G03600, LPERR02G14480, LPERR06G02920, LPERR07G04890, LPERR07G07190, LPERR04G25530, LPERR08G06490, LPERR02G29660, LPERR10G09040, LPERR09G13530, LPERR12G00550, LPERR05G17260,
LPERR11G01930, LPERR02G03220, LPERR07G07510, LPERR09G11050, LPERR01G27370, LPERR06G04510, LPERR05G05070, LPERR02G03000, LPERR07G21680, LPERR12G10340, LPERR12G15570, LPERR06G08860, LPERR02G29380, LPERR02G27880, LPERR06G08440, LPERR05G00890, LPERR12G13720, LPERR02G18430, LPERR03G00730, LPERR06G06450, LPERR04G16250, LPERR08G03520, LPERR10G02050, LPERR05G05400, LPERR04G14770,
LPERR02G06400, LPERR06G00550, LPERR02G09670, LPERR10G07380, LPERR05G19390, LPERR12G05800, LPERR08G05970, LPERR06G22890, EPlLPEG00000001346, LPERR06G02630, LPERR02G28690, LPERR08G13190, LPERR03G02220, LPERR04G21700, LPERR11G17280, LPERR01G15330, LPERR10G14390, LPERR11G15800, LPERR06G16070, LPERR09G15260, LPERR08G10750, LPERR12G16240, LPERR07G20590, LPERR04G25270, LPERR06G00730,
LPERR01G13600, LPERR09G05560, LPERR03G01900, LPERR01G32830

Targets with a motif in a conserved element (3018):
EPlLPEG00000000225 EPlLPEG00000000233 EPlLPEG00000000435 EPlLPEG00000000446 EPlLPEG00000000557 EPlLPEG00000000650 EPlLPEG00000000691 EPlLPEG00000000962 EPlLPEG00000000964 EPlLPEG00000000969 EPlLPEG00000001000 EPlLPEG00000001041 EPlLPEG00000001052 EPlLPEG00000001055 EPlLPEG00000001059 EPlLPEG00000001060 EPlLPEG00000001061 EPlLPEG00000001064 EPlLPEG00000001065 EPlLPEG00000001107 EPlLPEG00000001163 EPlLPEG00000001164 EPlLPEG00000001165 EPlLPEG00000001208 EPlLPEG00000001227
EPlLPEG00000001252 EPlLPEG00000001255 EPlLPEG00000001256 EPlLPEG00000001274 EPlLPEG00000001376 EPlLPEG00000001378 EPlLPEG00000001380 EPlLPEG00000001430 EPlLPEG00000001455 EPlLPEG00000001515 EPlLPEG00000001541 EPlLPEG00000001579 EPlLPEG00000001585 EPlLPEG00000001595 EPlLPEG00000001616 EPlLPEG00000001667 EPlLPEG00000001687 EPlLPEG00000001829 EPlLPEG00000001922 EPlLPEG00000001935 EPlLPEG00000001978 GATA LPERR01G00100 LPERR01G00170 LPERR01G00220
LPERR01G00330 LPERR01G00350 LPERR01G00390 LPERR01G00500 LPERR01G00590 LPERR01G01130 LPERR01G01140 LPERR01G01270 LPERR01G01670 LPERR01G01680 LPERR01G01860 LPERR01G01970 LPERR01G02010 LPERR01G02070 LPERR01G02120 LPERR01G02300 LPERR01G02350 LPERR01G02410 LPERR01G02530 LPERR01G02700 LPERR01G02750 LPERR01G02760 LPERR01G02930 LPERR01G02940 LPERR01G03010
LPERR01G03030 LPERR01G03070 LPERR01G03130 LPERR01G03380 LPERR01G03390 LPERR01G03490 LPERR01G03580 LPERR01G03700 LPERR01G03720 LPERR01G03900 LPERR01G03930 LPERR01G04020 LPERR01G04100 LPERR01G04150 LPERR01G04190 LPERR01G04240 LPERR01G04370 LPERR01G04460 LPERR01G04490 LPERR01G04550 LPERR01G04760 LPERR01G04780 LPERR01G04850 LPERR01G04930 LPERR01G04950
LPERR01G05090 LPERR01G05170 LPERR01G05200 LPERR01G05220 LPERR01G05310 LPERR01G05380 LPERR01G05450 LPERR01G05510 LPERR01G05540 LPERR01G05630 LPERR01G05650 LPERR01G05690 LPERR01G05790 LPERR01G05800 LPERR01G05810 LPERR01G05850 LPERR01G05960 LPERR01G05980 LPERR01G06290 LPERR01G06300 LPERR01G06590 LPERR01G06700 LPERR01G06740 LPERR01G06750 LPERR01G06850
LPERR01G06860 LPERR01G06990 LPERR01G07030 LPERR01G07050 LPERR01G07070 LPERR01G07150 LPERR01G07240 LPERR01G07280 LPERR01G07340 LPERR01G07370 LPERR01G07430 LPERR01G07450 LPERR01G07470 LPERR01G07650 LPERR01G07680 LPERR01G07740 LPERR01G07760 LPERR01G07820 LPERR01G07840 LPERR01G07910 LPERR01G07940 LPERR01G07960 LPERR01G08000 LPERR01G08020 LPERR01G08070
LPERR01G08090 LPERR01G08100 LPERR01G08180 LPERR01G08410 LPERR01G08440 LPERR01G08510 LPERR01G08600 LPERR01G08640 LPERR01G08750 LPERR01G09010 LPERR01G09090 LPERR01G09110 LPERR01G09390 LPERR01G09510 LPERR01G09670 LPERR01G09710 LPERR01G09720 LPERR01G09820 LPERR01G09830 LPERR01G09900 LPERR01G09970 LPERR01G10080 LPERR01G10090 LPERR01G10180 LPERR01G10240
LPERR01G10270 LPERR01G10440 LPERR01G10460 LPERR01G10480 LPERR01G10500 LPERR01G10530 LPERR01G10540 LPERR01G10750 LPERR01G10810 LPERR01G10890 LPERR01G11110 LPERR01G11310 LPERR01G11600 LPERR01G11730 LPERR01G11830 LPERR01G11970 LPERR01G12150 LPERR01G12170 LPERR01G12230 LPERR01G12590 LPERR01G13190 LPERR01G13350 LPERR01G13500 LPERR01G13910 LPERR01G13970
LPERR01G14040 LPERR01G14090 LPERR01G14140 LPERR01G14260 LPERR01G14350 LPERR01G14790 LPERR01G14810 LPERR01G14820 LPERR01G14920 LPERR01G15070 LPERR01G15200 LPERR01G15500 LPERR01G15780 LPERR01G15880 LPERR01G15900 LPERR01G15940 LPERR01G16080 LPERR01G16320 LPERR01G16420 LPERR01G16430 LPERR01G16450 LPERR01G16500 LPERR01G16540 LPERR01G16560 LPERR01G16740
LPERR01G16750 LPERR01G16800 LPERR01G16830 LPERR01G16870 LPERR01G16920 LPERR01G16960 LPERR01G17020 LPERR01G17030 LPERR01G17110 LPERR01G17210 LPERR01G17310 LPERR01G17530 LPERR01G17810 LPERR01G18010 LPERR01G18070 LPERR01G18270 LPERR01G18560 LPERR01G18650 LPERR01G18770 LPERR01G18840 LPERR01G18920 LPERR01G18930 LPERR01G19030 LPERR01G19080 LPERR01G19430
LPERR01G19450 LPERR01G19770 LPERR01G19820 LPERR01G19830 LPERR01G19910 LPERR01G20030 LPERR01G20360 LPERR01G20490 LPERR01G20590 LPERR01G20700 LPERR01G20740 LPERR01G20800 LPERR01G20880 LPERR01G20970 LPERR01G21200 LPERR01G21340 LPERR01G21350 LPERR01G21400 LPERR01G21470 LPERR01G21610 LPERR01G21720 LPERR01G21770 LPERR01G21790 LPERR01G21820 LPERR01G22020
LPERR01G22300 LPERR01G22350 LPERR01G22370 LPERR01G22420 LPERR01G22470 LPERR01G22480 LPERR01G22750 LPERR01G22780 LPERR01G23010 LPERR01G23020 LPERR01G23040 LPERR01G23110 LPERR01G23190 LPERR01G23410 LPERR01G23470 LPERR01G23480 LPERR01G23540 LPERR01G23580 LPERR01G23640 LPERR01G23760 LPERR01G24080 LPERR01G24150 LPERR01G24170 LPERR01G24210 LPERR01G24230
LPERR01G24260 LPERR01G24280 LPERR01G24300 LPERR01G24340 LPERR01G24350 LPERR01G24390 LPERR01G24410 LPERR01G24470 LPERR01G24530 LPERR01G24540 LPERR01G24660 LPERR01G24850 LPERR01G24970 LPERR01G24980 LPERR01G25310 LPERR01G25420 LPERR01G25470 LPERR01G25490 LPERR01G25570 LPERR01G25590 LPERR01G25680 LPERR01G25750 LPERR01G25760 LPERR01G25780 LPERR01G25810
LPERR01G25840 LPERR01G25850 LPERR01G25880 LPERR01G25990 LPERR01G26050 LPERR01G26070 LPERR01G26210 LPERR01G26220 LPERR01G26230 LPERR01G26240 LPERR01G26370 LPERR01G26400 LPERR01G26660 LPERR01G26740 LPERR01G26790 LPERR01G26840 LPERR01G26970 LPERR01G27380 LPERR01G27490 LPERR01G27530 LPERR01G27550 LPERR01G27560 LPERR01G27620 LPERR01G27640 LPERR01G27680
LPERR01G27960 LPERR01G28000 LPERR01G28150 LPERR01G28190 LPERR01G28200 LPERR01G28390 LPERR01G28410 LPERR01G28430 LPERR01G28440 LPERR01G28490 LPERR01G28540 LPERR01G28550 LPERR01G28570 LPERR01G28630 LPERR01G28730 LPERR01G28850 LPERR01G28860 LPERR01G29020 LPERR01G29070 LPERR01G29110 LPERR01G29260 LPERR01G29310 LPERR01G29480 LPERR01G29520 LPERR01G29530
LPERR01G29630 LPERR01G29640 LPERR01G29650 LPERR01G29700 LPERR01G29820 LPERR01G30040 LPERR01G30060 LPERR01G30170 LPERR01G30180 LPERR01G30200 LPERR01G30210 LPERR01G30440 LPERR01G30520 LPERR01G30570 LPERR01G30750 LPERR01G30850 LPERR01G30890 LPERR01G31000 LPERR01G31020 LPERR01G31110 LPERR01G31120 LPERR01G31150 LPERR01G31230 LPERR01G31350 LPERR01G31400
LPERR01G31480 LPERR01G31520 LPERR01G31600 LPERR01G31650 LPERR01G31720 LPERR01G31770 LPERR01G31840 LPERR01G31960 LPERR01G31990 LPERR01G32110 LPERR01G32190 LPERR01G32210 LPERR01G32230 LPERR01G32290 LPERR01G32330 LPERR01G32470 LPERR01G32590 LPERR01G32710 LPERR01G32760 LPERR01G32780 LPERR01G32910 LPERR01G32980 LPERR01G33030 LPERR01G33090 LPERR01G33110
LPERR01G33220 LPERR01G33330 LPERR01G33450 LPERR01G33460 LPERR01G33470 LPERR01G33490 LPERR01G33510 LPERR01G33560 LPERR01G33590 LPERR01G33640 LPERR01G33700 LPERR01G33840 LPERR01G33900 LPERR01G33930 LPERR01G33940 LPERR01G33980 LPERR01G34030 LPERR01G34130 LPERR01G34190 LPERR01G34300 LPERR01G34390 LPERR01G34770 LPERR01G34790 LPERR01G34800 LPERR01G34880
LPERR01G34970 LPERR01G35060 LPERR01G35180 LPERR01G35210 LPERR01G35300 LPERR01G35310 LPERR01G35350 LPERR01G35410 LPERR01G35500 LPERR01G35510 LPERR01G35590 LPERR01G35680 LPERR01G35820 LPERR01G35880 LPERR01G35900 LPERR01G35920 LPERR01G35960 LPERR01G35970 LPERR01G35980 LPERR01G36000 LPERR01G36010 LPERR01G36060 LPERR01G36090 LPERR01G36150 LPERR01G36400
LPERR01G36490 LPERR01G36520 LPERR01G36530 LPERR01G36610 LPERR01G36710 LPERR01G36740 LPERR01G36760 LPERR01G37100 LPERR01G37180 LPERR01G37400 LPERR01G37410 LPERR01G37520 LPERR01G37570 LPERR01G37600 LPERR01G37650 LPERR01G37830 LPERR01G37940 LPERR01G38150 LPERR01G38170 LPERR01G38200 LPERR01G38240 LPERR01G38290 LPERR01G38300 LPERR01G38470 LPERR01G38530
LPERR01G38620 LPERR01G38930 LPERR01G39220 LPERR01G39430 LPERR01G39460 LPERR01G39510 LPERR01G39520 LPERR01G39540 LPERR01G39780 LPERR01G39840 LPERR01G39850 LPERR01G39860 LPERR01G39870 LPERR01G39880 LPERR01G39990 LPERR01G40070 LPERR01G40080 LPERR01G40160 LPERR01G40240 LPERR02G00130 LPERR02G00140 LPERR02G00210 LPERR02G00430 LPERR02G00520 LPERR02G00570
LPERR02G00710 LPERR02G00940 LPERR02G00970 LPERR02G01060 LPERR02G01070 LPERR02G01240 LPERR02G01370 LPERR02G01380 LPERR02G01420 LPERR02G01490 LPERR02G01520 LPERR02G01580 LPERR02G01680 LPERR02G01810 LPERR02G01880 LPERR02G02050 LPERR02G02140 LPERR02G02170 LPERR02G02200 LPERR02G02660 LPERR02G02670 LPERR02G02700 LPERR02G02750 LPERR02G03010 LPERR02G03160
LPERR02G03190 LPERR02G03200 LPERR02G03290 LPERR02G03320 LPERR02G03420 LPERR02G03740 LPERR02G03830 LPERR02G03850 LPERR02G03910 LPERR02G04020 LPERR02G04130 LPERR02G04200 LPERR02G04210 LPERR02G04260 LPERR02G04400 LPERR02G04520 LPERR02G04540 LPERR02G04600 LPERR02G04760 LPERR02G05110 LPERR02G05290 LPERR02G05370 LPERR02G05440 LPERR02G05460 LPERR02G05520
LPERR02G05530 LPERR02G05540 LPERR02G05590 LPERR02G05680 LPERR02G05750 LPERR02G05880 LPERR02G05950 LPERR02G05960 LPERR02G06050 LPERR02G06060 LPERR02G06350 LPERR02G06390 LPERR02G06420 LPERR02G06440 LPERR02G06580 LPERR02G06590 LPERR02G06650 LPERR02G06690 LPERR02G06720 LPERR02G06740 LPERR02G06770 LPERR02G06840 LPERR02G06850 LPERR02G06900 LPERR02G06920
LPERR02G06970 LPERR02G06980 LPERR02G07120 LPERR02G07360 LPERR02G07370 LPERR02G07630 LPERR02G07790 LPERR02G08050 LPERR02G08070 LPERR02G08140 LPERR02G08150 LPERR02G08240 LPERR02G08260 LPERR02G08490 LPERR02G08530 LPERR02G08630 LPERR02G08700 LPERR02G08750 LPERR02G08800 LPERR02G08980 LPERR02G09060 LPERR02G09100 LPERR02G09140 LPERR02G09150 LPERR02G09260
LPERR02G09380 LPERR02G09420 LPERR02G09550 LPERR02G09560 LPERR02G09580 LPERR02G10120 LPERR02G10220 LPERR02G10370 LPERR02G10430 LPERR02G10470 LPERR02G10600 LPERR02G10610 LPERR02G10650 LPERR02G10670 LPERR02G10690 LPERR02G10720 LPERR02G11210 LPERR02G11310 LPERR02G11570 LPERR02G11590 LPERR02G11600 LPERR02G11650 LPERR02G11670 LPERR02G11740 LPERR02G11750
LPERR02G12020 LPERR02G12040 LPERR02G12050 LPERR02G12090 LPERR02G12120 LPERR02G12320 LPERR02G12340 LPERR02G12430 LPERR02G12490 LPERR02G12520 LPERR02G12700 LPERR02G12780 LPERR02G12870 LPERR02G13260 LPERR02G13440 LPERR02G13450 LPERR02G13660 LPERR02G13670 LPERR02G13730 LPERR02G14100 LPERR02G14170 LPERR02G14240 LPERR02G14250 LPERR02G14500 LPERR02G14590
LPERR02G14750 LPERR02G14880 LPERR02G15010 LPERR02G15050 LPERR02G15110 LPERR02G15410 LPERR02G15600 LPERR02G15690 LPERR02G15960 LPERR02G16130 LPERR02G16190 LPERR02G16240 LPERR02G16330 LPERR02G16430 LPERR02G16440 LPERR02G16470 LPERR02G16510 LPERR02G16530 LPERR02G16550 LPERR02G16610 LPERR02G16620 LPERR02G16680 LPERR02G16700 LPERR02G16780 LPERR02G16810
LPERR02G16830 LPERR02G16940 LPERR02G17010 LPERR02G17040 LPERR02G17100 LPERR02G17110 LPERR02G17120 LPERR02G17130 LPERR02G17170 LPERR02G17370 LPERR02G17380 LPERR02G17480 LPERR02G17710 LPERR02G17770 LPERR02G17780 LPERR02G17790 LPERR02G17830 LPERR02G17850 LPERR02G17920 LPERR02G18090 LPERR02G18140 LPERR02G18210 LPERR02G18250 LPERR02G18300 LPERR02G18320
LPERR02G18390 LPERR02G18450 LPERR02G18470 LPERR02G18580 LPERR02G18620 LPERR02G18840 LPERR02G18850 LPERR02G18890 LPERR02G18930 LPERR02G18940 LPERR02G18990 LPERR02G19020 LPERR02G19090 LPERR02G19120 LPERR02G19200 LPERR02G19300 LPERR02G19390 LPERR02G19460 LPERR02G19520 LPERR02G19700 LPERR02G20030 LPERR02G20060 LPERR02G20070 LPERR02G20090 LPERR02G20120
LPERR02G20130 LPERR02G20250 LPERR02G20400 LPERR02G20460 LPERR02G20470 LPERR02G20680 LPERR02G20710 LPERR02G20760 LPERR02G21020 LPERR02G21350 LPERR02G21490 LPERR02G21500 LPERR02G21570 LPERR02G21600 LPERR02G21640 LPERR02G21790 LPERR02G21800 LPERR02G21860 LPERR02G21970 LPERR02G22020 LPERR02G22120 LPERR02G22150 LPERR02G22160 LPERR02G22210 LPERR02G22280
LPERR02G22370 LPERR02G22380 LPERR02G22390 LPERR02G22420 LPERR02G22500 LPERR02G22510 LPERR02G22520 LPERR02G22540 LPERR02G22760 LPERR02G22800 LPERR02G22930 LPERR02G22940 LPERR02G23000 LPERR02G23070 LPERR02G23140 LPERR02G23150 LPERR02G23180 LPERR02G23290 LPERR02G23500 LPERR02G23560 LPERR02G23610 LPERR02G23630 LPERR02G23660 LPERR02G23730 LPERR02G23840
LPERR02G23880 LPERR02G23950 LPERR02G23990 LPERR02G24060 LPERR02G24170 LPERR02G24180 LPERR02G24230 LPERR02G24260 LPERR02G24300 LPERR02G24330 LPERR02G24410 LPERR02G24530 LPERR02G24540 LPERR02G24680 LPERR02G24730 LPERR02G24740 LPERR02G24770 LPERR02G24860 LPERR02G24910 LPERR02G24950 LPERR02G25120 LPERR02G25130 LPERR02G25240 LPERR02G25320 LPERR02G25340
LPERR02G25370 LPERR02G25380 LPERR02G25450 LPERR02G25520 LPERR02G25530 LPERR02G25660 LPERR02G25920 LPERR02G25940 LPERR02G25960 LPERR02G25980 LPERR02G26030 LPERR02G26090 LPERR02G26130 LPERR02G26140 LPERR02G26150 LPERR02G26180 LPERR02G26260 LPERR02G26480 LPERR02G26700 LPERR02G26770 LPERR02G26950 LPERR02G27000 LPERR02G27010 LPERR02G27040 LPERR02G27250
LPERR02G27260 LPERR02G27320 LPERR02G27360 LPERR02G27450 LPERR02G27480 LPERR02G27490 LPERR02G27630 LPERR02G27640 LPERR02G27690 LPERR02G27790 LPERR02G27800 LPERR02G28020 LPERR02G28080 LPERR02G28110 LPERR02G28120 LPERR02G28150 LPERR02G28180 LPERR02G28240 LPERR02G28260 LPERR02G28460 LPERR02G28670 LPERR02G28680 LPERR02G28800 LPERR02G28840 LPERR02G29010
LPERR02G29020 LPERR02G29050 LPERR02G29220 LPERR02G29270 LPERR02G29280 LPERR02G29290 LPERR02G29300 LPERR02G29320 LPERR02G29470 LPERR02G29480 LPERR02G29490 LPERR02G29610 LPERR02G29630 LPERR02G29650 LPERR02G29780 LPERR02G29790 LPERR02G29850 LPERR02G29930 LPERR02G29940 LPERR02G29960 LPERR02G30080 LPERR02G30230 LPERR02G30270 LPERR02G30320 LPERR02G30480
LPERR02G30530 LPERR02G30610 LPERR02G30630 LPERR02G30640 LPERR02G30650 LPERR02G30680 LPERR02G30740 LPERR02G30750 LPERR02G30810 LPERR02G30870 LPERR02G30880 LPERR02G30920 LPERR02G30940 LPERR02G31040 LPERR02G31060 LPERR02G31070 LPERR02G31300 LPERR02G31320 LPERR02G31350 LPERR02G31360 LPERR02G31430 LPERR02G31590 LPERR02G31610 LPERR02G31680 LPERR02G31820
LPERR02G31900 LPERR02G31920 LPERR02G31930 LPERR02G31960 LPERR03G00140 LPERR03G00170 LPERR03G00470 LPERR03G00530 LPERR03G00540 LPERR03G00630 LPERR03G00680 LPERR03G00770 LPERR03G00780 LPERR03G00890 LPERR03G00980 LPERR03G01070 LPERR03G01220 LPERR03G01230 LPERR03G01400 LPERR03G01530 LPERR03G01580 LPERR03G01590 LPERR03G01620 LPERR03G02010 LPERR03G02030
LPERR03G02090 LPERR03G02170 LPERR03G02190 LPERR03G02490 LPERR03G02500 LPERR03G02540 LPERR03G02560 LPERR03G02590 LPERR03G02610 LPERR03G02650 LPERR03G02930 LPERR03G02950 LPERR03G03150 LPERR03G03250 LPERR03G03270 LPERR03G03360 LPERR03G03370 LPERR03G03600 LPERR03G03720 LPERR03G03860 LPERR03G03890 LPERR03G03900 LPERR03G04270 LPERR03G04310 LPERR03G04420
LPERR03G04540 LPERR03G04560 LPERR03G04680 LPERR03G04890 LPERR03G05080 LPERR03G05160 LPERR03G05190 LPERR03G05200 LPERR03G05290 LPERR03G05380 LPERR03G05410 LPERR03G05720 LPERR03G05750 LPERR03G05760 LPERR03G05900 LPERR03G05910 LPERR03G05940 LPERR03G06100 LPERR03G06330 LPERR03G06360 LPERR03G06380 LPERR03G06390 LPERR03G06400 LPERR03G06440 LPERR03G06490
LPERR03G06550 LPERR03G06560 LPERR03G06620 LPERR03G06640 LPERR03G06690 LPERR03G06710 LPERR03G06760 LPERR03G06770 LPERR03G06810 LPERR03G06910 LPERR03G06930 LPERR03G07010 LPERR03G07070 LPERR03G07110 LPERR03G07430 LPERR03G07460 LPERR03G07510 LPERR03G07590 LPERR03G07650 LPERR03G07690 LPERR03G07710 LPERR03G07810 LPERR03G07830 LPERR03G07910 LPERR03G08050
LPERR03G08120 LPERR03G08130 LPERR03G08140 LPERR03G08330 LPERR03G08460 LPERR03G08520 LPERR03G08530 LPERR03G08810 LPERR03G08830 LPERR03G08840 LPERR03G08870 LPERR03G08880 LPERR03G08940 LPERR03G08960 LPERR03G08970 LPERR03G08980 LPERR03G09250 LPERR03G09270 LPERR03G09320 LPERR03G09560 LPERR03G09600 LPERR03G09640 LPERR03G09650 LPERR03G09680 LPERR03G09730
LPERR03G09850 LPERR03G09860 LPERR03G09870 LPERR03G09880 LPERR03G09890 LPERR03G09950 LPERR03G10100 LPERR03G10110 LPERR03G10120 LPERR03G10150 LPERR03G10160 LPERR03G10230 LPERR03G10280 LPERR03G10300 LPERR03G10400 LPERR03G10410 LPERR03G10450 LPERR03G10510 LPERR03G10620 LPERR03G10680 LPERR03G10690 LPERR03G10710 LPERR03G10740 LPERR03G10750 LPERR03G10800
LPERR03G10880 LPERR03G11000 LPERR03G11080 LPERR03G11090 LPERR03G11120 LPERR03G11170 LPERR03G11230 LPERR03G11360 LPERR03G11500 LPERR03G11560 LPERR03G11580 LPERR03G11610 LPERR03G11800 LPERR03G11820 LPERR03G11850 LPERR03G11860 LPERR03G12010 LPERR03G12050 LPERR03G12150 LPERR03G12200 LPERR03G12270 LPERR03G12300 LPERR03G12310 LPERR03G12320 LPERR03G12430
LPERR03G12510 LPERR03G12520 LPERR03G12540 LPERR03G12560 LPERR03G12570 LPERR03G12600 LPERR03G12610 LPERR03G12660 LPERR03G12690 LPERR03G12700 LPERR03G12780 LPERR03G12800 LPERR03G12960 LPERR03G13030 LPERR03G13040 LPERR03G13110 LPERR03G13120 LPERR03G13130 LPERR03G13390 LPERR03G13420 LPERR03G13450 LPERR03G13470 LPERR03G13500 LPERR03G13510 LPERR03G13580
LPERR03G13600 LPERR03G13640 LPERR03G13760 LPERR03G13810 LPERR03G13880 LPERR03G13900 LPERR03G14170 LPERR03G14190 LPERR03G14220 LPERR03G14360 LPERR03G14470 LPERR03G14560 LPERR03G14570 LPERR03G14740 LPERR03G14760 LPERR03G14820 LPERR03G14910 LPERR03G14920 LPERR03G14980 LPERR03G14990 LPERR03G15010 LPERR03G15090 LPERR03G15330 LPERR03G15400 LPERR03G15540
LPERR03G15550 LPERR03G15820 LPERR03G16120 LPERR03G16130 LPERR03G16230 LPERR03G16240 LPERR03G16610 LPERR03G16710 LPERR03G16800 LPERR03G16920 LPERR03G16990 LPERR03G17080 LPERR03G17350 LPERR03G17360 LPERR03G17400 LPERR03G17470 LPERR03G17780 LPERR03G17860 LPERR03G17910 LPERR03G17920 LPERR03G18020 LPERR03G18050 LPERR03G18320 LPERR03G18390 LPERR03G18670
LPERR03G19080 LPERR03G19170 LPERR03G19240 LPERR03G19390 LPERR03G19630 LPERR03G19690 LPERR03G19780 LPERR03G20390 LPERR03G20410 LPERR03G20630 LPERR03G21150 LPERR03G21160 LPERR03G21220 LPERR03G21270 LPERR03G21280 LPERR03G21290 LPERR03G21850 LPERR03G22160 LPERR03G22250 LPERR03G22470 LPERR03G22500 LPERR03G22530 LPERR03G22540 LPERR03G22620 LPERR03G22720
LPERR03G22860 LPERR03G23010 LPERR03G23050 LPERR03G23080 LPERR03G23130 LPERR03G23190 LPERR03G23270 LPERR03G23310 LPERR03G23420 LPERR03G23620 LPERR03G23670 LPERR03G23690 LPERR03G23720 LPERR03G23780 LPERR03G23870 LPERR03G23880 LPERR03G24020 LPERR03G24230 LPERR03G24630 LPERR03G24640 LPERR03G24750 LPERR03G24790 LPERR03G24940 LPERR03G25090 LPERR03G25300
LPERR03G25440 LPERR03G25450 LPERR03G25480 LPERR03G25490 LPERR03G25690 LPERR03G25720 LPERR03G25760 LPERR03G25790 LPERR03G25840 LPERR03G25860 LPERR03G25890 LPERR03G25900 LPERR03G25920 LPERR03G25960 LPERR03G26010 LPERR03G26130 LPERR03G26200 LPERR03G26220 LPERR03G26310 LPERR03G26590 LPERR03G26610 LPERR03G26630 LPERR03G26900 LPERR03G26980 LPERR03G26990
LPERR03G27270 LPERR03G27290 LPERR03G27350 LPERR03G27510 LPERR03G27630 LPERR03G27730 LPERR03G27760 LPERR03G27810 LPERR03G27860 LPERR03G27870 LPERR03G27910 LPERR03G27980 LPERR03G28010 LPERR03G28130 LPERR03G28220 LPERR03G28230 LPERR03G28240 LPERR03G28320 LPERR03G28340 LPERR03G28350 LPERR03G28390 LPERR03G28460 LPERR03G28470 LPERR03G28500 LPERR03G28620
LPERR03G28640 LPERR03G28680 LPERR03G28690 LPERR03G28760 LPERR03G28770 LPERR03G28790 LPERR03G28800 LPERR03G28850 LPERR03G28890 LPERR03G28930 LPERR03G29050 LPERR03G29090 LPERR03G29120 LPERR03G29260 LPERR03G29330 LPERR03G29340 LPERR03G29390 LPERR03G29410 LPERR03G29600 LPERR03G29660 LPERR03G29730 LPERR03G29770 LPERR03G29870 LPERR03G29900 LPERR03G30040
LPERR03G30170 LPERR03G30220 LPERR03G30240 LPERR03G30250 LPERR03G30400 LPERR03G30410 LPERR03G30460 LPERR03G30490 LPERR03G30550 LPERR03G30660 LPERR03G30670 LPERR03G30830 LPERR03G30870 LPERR03G30880 LPERR03G30930 LPERR03G30950 LPERR03G31100 LPERR03G31260 LPERR03G31310 LPERR03G31340 LPERR03G31460 LPERR03G31510 LPERR03G31660 LPERR03G31870 LPERR03G31890
LPERR03G31910 LPERR03G32040 LPERR03G32370 LPERR03G32410 LPERR03G32550 LPERR03G32590 LPERR03G32710 LPERR03G32870 LPERR03G32900 LPERR03G32910 LPERR03G32930 LPERR03G32970 LPERR03G32990 LPERR03G33000 LPERR03G33090 LPERR03G33190 LPERR03G33250 LPERR03G33310 LPERR03G33320 LPERR03G33350 LPERR03G33360 LPERR03G33510 LPERR03G33520 LPERR03G33530 LPERR03G33630
LPERR03G33710 LPERR03G33740 LPERR03G33840 LPERR03G33880 LPERR03G34080 LPERR03G34300 LPERR03G34340 LPERR03G34480 LPERR03G34510 LPERR03G34890 LPERR03G35020 LPERR03G35040 LPERR03G35140 LPERR03G35150 LPERR03G35210 LPERR03G35250 LPERR03G35300 LPERR03G35350 LPERR03G35390 LPERR03G35580 LPERR03G35670 LPERR03G35680 LPERR03G35750 LPERR03G35780 LPERR04G00030
